Organism: Pleomorphomonas carboxyditropha. Proteins placed by automatic annotation (unreviewed entries).

Sub-pathway: (S)-allantoin from urate
Step 3 of 3: 2-oxo-4-hydroxy-4-carboxy-5-ureidoimidazoline decarboxylase (EC 4.1.1.97). Genes: uraD (CJ014_18930, A0A2G9WST1)
  5-hydroxy-2-oxo-4-ureido-2,5-dihydro-1H-imidazole-5-carboxylate + H(+) = (S)-allantoin + CO2 [RHEA:26301]

Pathway: urate degradation (purine metabolism) in Pleomorphomonas carboxyditropha.
